Phenylalanine, tyrosine and tryptophan biosynthesis - Cyanobacterium endosymbiont of Rhopalodia gibberula
KEGG pathway cer00400
Organism: Cyanobacterium endosymbiont of Rhopalodia gibberula (Prokaryotes > Bacteria > Cyanobacteriota > unclassified Cyanobacteria)
Derived from the reference map by orthology, which does not show that the pathway is active here.
Class: Metabolism > Amino acid metabolism

[Tryptophan biosynthesis, chorismate => tryptophan (module M00023, complete in this genome)]
1) Chorismate => Anthranilate. Chorismate + Ammonia <=> Anthranilate + Pyruvate + H2O (R00985, EC 4.1.3.27). Catalysed by anthranilate synthase component I: trpE (RGRSB_1489); anthranilate synthase component II: trpG (RGRSB_1202). Alternatively: Chorismate + L-Glutamine <=> Anthranilate + Pyruvate + L-Glutamate (R00986, EC 4.1.3.27). Catalysed by anthranilate synthase component I: trpE; anthranilate synthase component II: trpG.
2) Anthranilate <=> N-(5-Phospho-D-ribosyl)anthranilate. N-(5-Phospho-D-ribosyl)anthranilate + Diphosphate <=> Anthranilate + 5-Phospho-alpha-D-ribose 1-diphosphate (R01073, EC 2.4.2.18). Catalysed by anthranilate phosphoribosyltransferase: trpD (RGRSB_0843).
3) N-(5-Phospho-D-ribosyl)anthranilate <=> 1-(2-Carboxyphenylamino)-1-deoxy-D-ribulose 5-phosphate (R03509, EC 5.3.1.24). Catalysed by phosphoribosylanthranilate isomerase: trpF (RGRSB_0731).
4) 1-(2-Carboxyphenylamino)-1-deoxy-D-ribulose 5-phosphate <=> Indoleglycerol phosphate. 1-(2-Carboxyphenylamino)-1-deoxy-D-ribulose 5-phosphate <=> Indoleglycerol phosphate + CO2 + H2O (R03508, EC 4.1.1.48). Catalysed by indole-3-glycerol phosphate synthase: trpC (RGRSB_1909).
5) Indoleglycerol phosphate <=> L-Tryptophan. L-Serine + Indoleglycerol phosphate <=> L-Tryptophan + D-Glyceraldehyde 3-phosphate + H2O (R02722, EC 4.2.1.20). Catalysed by tryptophan synthase alpha chain: trpA (RGRSB_1897); tryptophan synthase beta chain: trpB (RGRSB_1919).

[Shikimate pathway, phosphoenolpyruvate + erythrose-4P => chorismate (module M00022, partly present)]
1) Phosphoenolpyruvate + D-Erythrose 4-phosphate => 2-Dehydro-3-deoxy-D-arabino-heptonate 7-phosphate. Phosphoenolpyruvate + D-Erythrose 4-phosphate + H2O <=> 2-Dehydro-3-deoxy-D-arabino-heptonate 7-phosphate + Orthophosphate (R01826, EC 2.5.1.54). Catalysed by 3-deoxy-7-phosphoheptulonate synthase: ccmA (RGRSB_1661).
2) 2-Dehydro-3-deoxy-D-arabino-heptonate 7-phosphate => 3-Dehydroquinate. 2-Dehydro-3-deoxy-D-arabino-heptonate 7-phosphate <=> 3-Dehydroquinate + Orthophosphate (R03083, EC 4.2.3.4). Catalysed by 3-dehydroquinate synthase: aroB (RGRSB_0959).
3) 3-Dehydroquinate <=> 3-Dehydroshikimate. 3-Dehydroquinate <=> 3-Dehydroshikimate + H2O (R03084, EC 4.2.1.10). Catalysed by 3-dehydroquinate dehydratase II: aroQ (RGRSB_0547).
4) 3-Dehydroshikimate <=> Shikimate. Reaction R02413. No gene is listed for this step.
5) Shikimate => Shikimate 3-phosphate. ATP + Shikimate <=> ADP + Shikimate 3-phosphate (R02412, EC 2.7.1.71). Catalysed by shikimate kinase: RGRSB_1892.
6) Shikimate 3-phosphate <=> 5-O-(1-Carboxyvinyl)-3-phosphoshikimate. Phosphoenolpyruvate + Shikimate 3-phosphate <=> Orthophosphate + 5-O-(1-Carboxyvinyl)-3-phosphoshikimate (R03460, EC 2.5.1.19). Catalysed by 3-phosphoshikimate 1-carboxyvinyltransferase: aroA (RGRSB_1419).
7) 5-O-(1-Carboxyvinyl)-3-phosphoshikimate => Chorismate. 5-O-(1-Carboxyvinyl)-3-phosphoshikimate <=> Chorismate + Orthophosphate (R01714, EC 4.2.3.5). Catalysed by chorismate synthase: aroC (RGRSB_1050).

[Phenylalanine biosynthesis, chorismate => phenylpyruvate => phenylalanine (module M00024, partly present)]
1) Chorismate <=> Prephenate (R01715, EC 5.4.99.5). Catalysed by chorismate mutase: aroH (RGRSB_1790).
2) Prephenate => Phenylpyruvate. Prephenate <=> Phenylpyruvate + H2O + CO2 (R01373, EC 4.2.1.51). Catalysed by prephenate dehydratase: pheA (RGRSB_0900).
3) Phenylpyruvate <=> L-Phenylalanine. L-Phenylalanine + 2-Oxoglutarate <=> Phenylpyruvate + L-Glutamate (R00694, EC 2.6.1.1, 2.6.1.9). Catalysed by aspartate aminotransferase: aspC (RGRSB_0727); histidinol-phosphate aminotransferase: hisC (RGRSB_0454).

[Further reactions]
3-(4-Hydroxyphenyl)pyruvate <=> L-Tyrosine. L-Tyrosine + 2-Oxoglutarate <=> 3-(4-Hydroxyphenyl)pyruvate + L-Glutamate (R00734, EC 2.6.1.1, 2.6.1.9). Catalysed by aspartate aminotransferase: aspC; histidinol-phosphate aminotransferase: hisC.
L-Arogenate => L-Tyrosine. L-Arogenate + NADP+ <=> L-Tyrosine + CO2 + NADPH + H+ (R00733, EC 1.3.1.78). Catalysed by arogenate dehydrogenase (NADP+): tyrA (RGRSB_0377).
L-Arogenate => L-Phenylalanine. L-Arogenate <=> L-Phenylalanine + H2O + CO2 (R00691, EC 4.2.1.51). Catalysed by prephenate dehydratase: pheA.
Indoleglycerol phosphate <=> Indole. Indoleglycerol phosphate <=> Indole + D-Glyceraldehyde 3-phosphate (R02340, EC 4.2.1.20). Catalysed by tryptophan synthase alpha chain: trpA; tryptophan synthase beta chain: trpB.
Indole => L-Tryptophan. L-Serine + Indole <=> L-Tryptophan + H2O (R00674, EC 4.2.1.20). Catalysed by tryptophan synthase alpha chain: trpA; tryptophan synthase beta chain: trpB.

[Modules complete in this genome]
Tryptophan biosynthesis, chorismate => tryptophan (M00023)
